A KEGG organism pathway
Organism: Thermococcus nautili (Prokaryotes > Archaea > Methanobacteriota > Thermococcus)
Genes are placed on KEGG's reference pathway by orthology. The organism may not use every step.

## Reaction sequence 1
1. D-Glucose 1-phosphate => dTDP-glucose. dTTP + D-Glucose 1-phosphate <=> Diphosphate + dTDP-glucose (R02328, EC 2.7.7.24). Catalysed by glucose-1-phosphate thymidylyltransferase: BD01_1484; UDP-N-acetylglucosamine diphosphorylase / glucose-1-phosphate thymidylyltransferase / UDP-N-acetylgalactosamine diphosphorylase / glucosamine-1-phosphate N-acetyltransferase / galactosamine-1-phosphate N-acetyltransferase: BD01_0352.
2. dTDP-glucose => dTDP-4-oxo-6-deoxy-D-glucose. dTDP-glucose <=> dTDP-4-oxo-6-deoxy-D-glucose + H2O (R06513, EC 4.2.1.46). Catalysed by dTDP-glucose 4,6-dehydratase: BD01_1485.
3. dTDP-4-oxo-6-deoxy-D-glucose <=> dTDP-4-dehydro-beta-L-rhamnose (R06514, EC 5.1.3.13). Catalysed by dTDP-4-dehydrorhamnose 3,5-epimerase: BD01_1486.
4. dTDP-4-dehydro-beta-L-rhamnose => dTDP-L-rhamnose. dTDP-L-rhamnose + NADP+ <=> dTDP-4-dehydro-beta-L-rhamnose + NADPH + H+ (R02777, EC 1.1.1.133). Catalysed by dTDP-4-dehydrorhamnose reductase: BD01_1487.

## Further reactions
* D-Glucose 1-phosphate <=> D-Glucose 6-phosphate (R08639, EC 5.4.2.2). Catalysed by phosphomannomutase / phosphoglucomutase: BD01_0155.
* D-Glucose 6-phosphate <=> 1D-myo-Inositol 3-phosphate (R07324, EC 5.5.1.4). Catalysed by myo-inositol-1-phosphate synthase: BD01_1624.
* 1D-myo-Inositol 3-phosphate => myo-Inositol. 1D-myo-Inositol 3-phosphate + H2O <=> myo-Inositol + Orthophosphate (R01187, EC 3.1.3.25). Catalysed by myo-inositol-1(or 4)-monophosphatase: BD01_1032.

## Compounds on the reference map, across all species
D-Glucose; D-Glucose 6-phosphate; D-Glucose 1-phosphate; myo-Inositol; Streptomycin; dTDP-4-dehydro-beta-L-rhamnose; 2,4,6/3,5-Pentahydroxycyclohexanone; dTDP-glucose; Streptidine 6-phosphate; Streptomycin 6-phosphate; 1-Amino-1-deoxy-scyllo-inositol; Dihydrostreptomycin 6-phosphate; 1-Amino-1-deoxy-scyllo-inositol 4-phosphate; 1-Guanidino-1-deoxy-scyllo-inositol 4-phosphate; 1D-1-Guanidino-3-amino-1,3-dideoxy-scyllo-inositol; dTDP-L-rhamnose; dTDP-L-dihydrostreptose; 1D-myo-Inositol 3-phosphate; 1-Guanidino-1-deoxy-scyllo-inositol; 1D-1-Guanidino-1-deoxy-3-dehydro-scyllo-inositol; O-(1->4)-alpha-L-Dihydrostreptosyl-streptidine 6-phosphate; NDP-N-methyl-L-glucosamine; N1-Amidinostreptamine 6-phosphate; dTDP-4-oxo-6-deoxy-D-glucose

The pathway described above: Streptomycin biosynthesis - Thermococcus nautili
KEGG pathway tnu00521
Class: Metabolism > Biosynthesis of other secondary metabolites

Streptomycin is an aminocyclitol-aminoglycoside antibiotic produced by Streptomyces griseus. Streptomycin consists of aminocyclitol (streptidine), 6-deoxyhexose (streptose), and N-methyl-L-glucosamine moieties, which are formed by independent biosynthetic pathways. All of the moieties are derived from D-glucose. The streptidine moiety is synthesized via myo-inositol, which is then oxidized at C-1 and transaminated to give scyllo-inosamine. After phosphorylation, the compound is transamidinated by arginine. The same procedure is repeated at the C-3 position. The streptose moiety is made from D-glucose via a dTDP-glucose pathway. The exact biosynthetic route for the N-methyl-L-glucosamine moiety is unknown, though the biosynthetic gene cluster have been proposed.

## Modules complete in this genome
* dTDP-L-Rha biosynthesis, Glc-1P => dTDP-L-Rha (M00793)

## Related pathways
* Polyketide sugar unit biosynthesis
